Citrulline biosynthesis

Organism: Cannabis sativa
Source: Plant Reactome R-CSC-1119495; GO: L-citrulline biosynthetic process (GO:0019240)

Inferred computationally, by protein orthology, from the curated rice pathway; names of forms and residue numbers follow that pathway's proteins.

Parent pathway: Amino acid biosynthesis

Steps, following the curated links (steps without a link are placed after those that make their inputs):

Step 1: Glutaminase
Inputs: L-Gln + H2O
Outputs: L-Glu + NH3
Takes place in: cytosol
Enzyme or catalyst: LOC115712660, glutaminase activity (EC 3.5.1.2)
Where:
  L-Gln = L-glutamine zwitterion
  L-Glu = L-glutamate(1-)
Leads to: step 2

Step 2: glutamate 5-kinase
Inputs: L-Glu + ATP
Outputs: L-glutamate-5-phosphate + ADP
Takes place in: cytosol
Enzyme or catalyst: LOC115697703, glutamate 5-kinase activity (EC 2.7.2.11)
Where:
  L-glutamate-5-phosphate = L-gamma-glutamyl phosphate
Leads to: step 3

Step 3: glutamate-5-semialdehyde dehydrogenase
Inputs: L-glutamate-5-phosphate + NADPH + H+
Outputs: L-Glu5S + Pi + NADP+
Takes place in: cytosol
Enzyme or catalyst: LOC115697703, glutamate-5-semialdehyde dehydrogenase (NADP+) activity (EC 1.2.1.41)
Where:
  L-Glu5S = L-glutamic 5-semialdehyde zwitterion

Step 4: arginase
Inputs: L-Arg + H2O
Outputs: L-Orn + Urea
Takes place in: cytosol
Enzyme or catalyst: evm.TU.02.1861, arginase activity (EC 3.5.3.1)
Where:
  L-Arg = L-argininium(1+)
  L-Orn = L-ornithinium(1+)

Step 5: Proline dehydrogenase
Inputs: FAD + L-Pro
Outputs: FADH2 + 1PYR-5COOH
Takes place in: mitochondrial matrix
Enzyme or catalyst: LOC115701162, proline dehydrogenase activity (EC 1.5.5.2)
Where:
  L-Pro = L-proline zwitterion
  1PYR-5COOH = (S)-1-pyrroline-5-carboxylate
Leads on, in another pathway, to: 1-pyrroline-5-carboxylate dehydrogenase (in Proline degradation)

Participating genes (4): LOC115697703, LOC115701162, LOC115712660, evm.TU.02.1861